One subsystem of EMBL GEMs Agarivorans gilvus WH0801, a genome-scale metabolic model of Agarivorans gilvus WH0801: 172 reactions and 99 genes (part 1 of 2).
The model file names no subsystems; reactions are grouped by the subsystem or pathway that their identifiers have in BiGG, VMH, KEGG or MetaCyc, so a group may be only a fragment of its pathway.

reaction | equation | compartment | EC | gene rule | PMID
1,2 diacylglycerol transport via flipping (periplasm to cytoplasm, n-C18:1) | 1,2-Diacyl-sn-glycerol (dioctadec-11-enoyl, n-C18:1) [periplasm] -> 1,2-Diacyl-sn-glycerol (dioctadec-11-enoyl, n-C18:1) [cytosol] | several | - | - | -
1,4-alpha-D-glucan transport via ABC system (periplasm) | ATP [cytosol] + H2O [cytosol] + 1,4-alpha-D-glucan [periplasm] -> 1,4-alpha-D-glucan [cytosol] + ADP [cytosol] + H+ [cytosol] + Phosphate [cytosol] | several | - | (WP_055731985.1 and WP_055731986.1 and WP_055731987.1 and WP_055734340.1) or (WP_055731985.1 and WP_055731986.1 and WP_055731987.1 and WP_055734951.1) | -
2,3-diaminopropionate transport in via proton symport | 2,3-diaminopropionate [periplasm] + H+ [periplasm] -> 2,3-diaminopropionate [cytosol] + H+ [cytosol] | several | - | - | -
2-Acyl-sn-glycero-3-phosphatidate (n-C12:0) transporter via facilitated diffusion (periplasm) | 2-dodecanoyl-sn-glycerol 3-phosphate [periplasm] -> 2-dodecanoyl-sn-glycerol 3-phosphate [cytosol] | several | - | - | -
2-Acyl-sn-glycero-3-phosphatidate (n-C14:0) transporter via facilitated diffusion (periplasm) | 2-tetradecanoyl-sn-glycerol 3-phosphate [periplasm] -> 2-tetradecanoyl-sn-glycerol 3-phosphate [cytosol] | several | - | - | -
2-Acyl-sn-glycero-3-phosphatidate (n-C14:1) transporter via facilitated diffusion (periplasm) | 2-tetradec-7-enoyl-sn-glycerol 3-phosphate [periplasm] -> 2-tetradec-7-enoyl-sn-glycerol 3-phosphate [cytosol] | several | - | - | -
2-Acyl-sn-glycero-3-phosphatidate (n-C16:0) transporter via facilitated diffusion (periplasm) | 2-hexadecanoyl-sn-glycerol 3-phosphate [periplasm] -> 2-hexadecanoyl-sn-glycerol 3-phosphate [cytosol] | several | - | - | -
2-Acyl-sn-glycero-3-phosphatidate (n-C16:1) transporter via facilitated diffusion (periplasm) | 2-hexadec-9-enoyl-sn-glycerol 3-phosphate [periplasm] -> 2-hexadec-9-enoyl-sn-glycerol 3-phosphate [cytosol] | several | - | - | -
2-Acyl-sn-glycero-3-phosphatidate (n-C18:0) transporter via facilitated diffusion (periplasm) | 2-octadecanoyl-sn-glycerol 3-phosphate [periplasm] -> 2-octadecanoyl-sn-glycerol 3-phosphate [cytosol] | several | - | - | -
2-Acyl-sn-glycero-3-phosphatidate (n-C18:1) transporter via facilitated diffusion (periplasm) | 2-octadec-11-enoyl-sn-glycerol 3-phosphate [periplasm] -> 2-octadec-11-enoyl-sn-glycerol 3-phosphate [cytosol] | several | - | - | -
2-Acyl-sn-glycero-3-phosphoethanolamine (n-C12:0) transporter via facilitated diffusion (periplasm) | 2-Acyl-sn-glycero-3-phosphoethanolamine (n-C12:0) [periplasm] -> 2-Acyl-sn-glycero-3-phosphoethanolamine (n-C12:0) [cytosol] | several | - | - | -
2-Acyl-sn-glycero-3-phosphoethanolamine (n-C14:0) transporter via facilitated diffusion (periplasm) | 2-Acyl-sn-glycero-3-phosphoethanolamine (n-C14:0) [periplasm] -> 2-Acyl-sn-glycero-3-phosphoethanolamine (n-C14:0) [cytosol] | several | - | - | -
2-Acyl-sn-glycero-3-phosphoethanolamine (n-C14:1) transporter via facilitated diffusion (periplasm) | 2-Acyl-sn-glycero-3-phosphoethanolamine (n-C14:1) [periplasm] -> 2-Acyl-sn-glycero-3-phosphoethanolamine (n-C14:1) [cytosol] | several | - | - | -
2-Acyl-sn-glycero-3-phosphoethanolamine (n-C16:0) transporter via facilitated diffusion (periplasm) | 2-Acyl-sn-glycero-3-phosphoethanolamine (n-C16:0) [periplasm] -> 2-Acyl-sn-glycero-3-phosphoethanolamine (n-C16:0) [cytosol] | several | - | - | -
2-Acyl-sn-glycero-3-phosphoethanolamine (n-C16:1) transporter via facilitated diffusion (periplasm) | 2-Acyl-sn-glycero-3-phosphoethanolamine (n-C16:1) [periplasm] -> 2-Acyl-sn-glycero-3-phosphoethanolamine (n-C16:1) [cytosol] | several | - | - | -
2-Acyl-sn-glycero-3-phosphoethanolamine (n-C18:0) transporter via facilitated diffusion (periplasm) | 2-Acyl-sn-glycero-3-phosphoethanolamine (n-C18:0) [periplasm] -> 2-Acyl-sn-glycero-3-phosphoethanolamine (n-C18:0) [cytosol] | several | - | - | -
2-Acyl-sn-glycero-3-phosphoethanolamine (n-C18:1) transporter via facilitated diffusion (periplasm) | 2-Acyl-sn-glycero-3-phosphoethanolamine (n-C18:1) [periplasm] -> 2-Acyl-sn-glycero-3-phosphoethanolamine (n-C18:1) [cytosol] | several | - | - | -
2-Acyl-sn-glycero-3-phosphoglycerol (n-C12:0) transporter via facilitated diffusion (periplasm) | 2-Acyl-sn-glycero-3-phosphoglycerol (n-C12:0) [periplasm] -> 2-Acyl-sn-glycero-3-phosphoglycerol (n-C12:0) [cytosol] | several | - | - | -
2-Acyl-sn-glycero-3-phosphoglycerol (n-C14:0) transporter via facilitated diffusion (periplasm) | 2-Acyl-sn-glycero-3-phosphoglycerol (n-C14:0) [periplasm] -> 2-Acyl-sn-glycero-3-phosphoglycerol (n-C14:0) [cytosol] | several | - | - | -
2-Acyl-sn-glycero-3-phosphoglycerol (n-C14:1) transporter via facilitated diffusion (periplasm) | 2-Acyl-sn-glycero-3-phosphoglycerol (n-C14:1) [periplasm] -> 2-Acyl-sn-glycero-3-phosphoglycerol (n-C14:1) [cytosol] | several | - | - | -
2-Acyl-sn-glycero-3-phosphoglycerol (n-C16:0) transporter via facilitated diffusion (periplasm) | 2-Acyl-sn-glycero-3-phosphoglycerol (n-C16:0) [periplasm] -> 2-Acyl-sn-glycero-3-phosphoglycerol (n-C16:0) [cytosol] | several | - | - | -
2-Acyl-sn-glycero-3-phosphoglycerol (n-C16:1) transporter via facilitated diffusion (periplasm) | 2-Acyl-sn-glycero-3-phosphoglycerol (n-C16:1) [periplasm] -> 2-Acyl-sn-glycero-3-phosphoglycerol (n-C16:1) [cytosol] | several | - | - | -
2-Acyl-sn-glycero-3-phosphoglycerol (n-C18:0) transporter via facilitated diffusion (periplasm) | 2-Acyl-sn-glycero-3-phosphoglycerol (n-C18:0) [periplasm] -> 2-Acyl-sn-glycero-3-phosphoglycerol (n-C18:0) [cytosol] | several | - | - | -
2-Acyl-sn-glycero-3-phosphoglycerol (n-C18:1) transporter via facilitated diffusion (periplasm) | 2-Acyl-sn-glycero-3-phosphoglycerol (n-C18:1) [periplasm] -> 2-Acyl-sn-glycero-3-phosphoglycerol (n-C18:1) [cytosol] | several | - | - | -
4 hydroxyphenylacetate transport in via proton symport periplasm | H+ [periplasm] + 4-Hydroxyphenylacetate [periplasm] -> H+ [cytosol] + 4-Hydroxyphenylacetate [cytosol] | several | - | WP_055734815.1 | -
5-Methylthio-D-ribose transport via proton symport (periplasm) | 5-Methylthio-D-ribose [cytosol] + H+ [cytosol] -> 5-Methylthio-D-ribose [periplasm] + H+ [periplasm] | several | - | - | -
Acetaldehyde reversible transport (periplasm) | Acetaldehyde [periplasm] <-> Acetaldehyde [cytosol] | several | - | none (spontaneous) | -
N-Acetyl-D-glucosamine transport via PEP:Pyr PTS  (periplasm) | Phosphoenolpyruvate [cytosol] + N-Acetyl-D-glucosamine [periplasm] -> N-Acetyl-D-glucosamine 6-phosphate [cytosol] + Pyruvate [cytosol] | several | - | (WP_055734699.1 and WP_055734701.1 and WP_055734901.1) or (WP_055734699.1 and WP_055734700.1 and WP_055734701.1 and WP_055734901.1) | -
Pyruvate reversible transport via proton symport (periplasm) | H+ [periplasm] + Pyruvate [periplasm] <-> H+ [cytosol] + Pyruvate [cytosol] | several | - | WP_055731383.1 | -
O-Acetyl-L-serine export via facilitated transport | O-Acetyl-L-serine [cytosol] -> O-Acetyl-L-serine [periplasm] | several | - | WP_055731607.1 or WP_055732558.1 or WP_055734553.1 or WP_055734622.1 | -
Acetate reversible transport via proton symport (periplasm) | Acetate [periplasm] + H+ [periplasm] <-> Acetate [cytosol] + H+ [cytosol] | several | - | WP_055731383.1 | -
Na+/Acetate symport (periplasm) | Acetate [periplasm] + Sodium [periplasm] <-> Acetate [cytosol] + Sodium [cytosol] | several | - | WP_055731383.1 | -
Adenine transport via proton symport (reversible) (periplasm) | Adenine [periplasm] + H+ [periplasm] <-> Adenine [cytosol] + H+ [cytosol] | several | - | WP_055731335.1 or WP_055732311.1 | -
L-alanine transport via ABC system (periplasm) | ATP [cytosol] + H2O [cytosol] + L-Alanine [periplasm] -> ADP [cytosol] + L-Alanine [cytosol] + H+ [cytosol] + Phosphate [cytosol] | several | - | WP_055733836.1 and WP_055733837.1 and WP_055733838.1 and WP_055733839.1 and WP_055733840.1 | -
D-alanyl-D-alanine (DalaDala) transport via ABC system (periplasm) | ATP [cytosol] + H2O [cytosol] + D-Alanyl-D-alanine [periplasm] -> ADP [cytosol] + D-Alanyl-D-alanine [cytosol] + H+ [cytosol] + Phosphate [cytosol] | several | - | (WP_055732004.1 and WP_055732407.1 and WP_055732408.1 and WP_055732409.1 and WP_055732411.1) or (WP_055732407.1 and WP_055732408.1 and WP_055732409.1 and WP_055732410.1 and WP_055732411.1) | -
L-alanine transport in via sodium symport (periplasm) | L-Alanine [periplasm] + Sodium [periplasm] -> L-Alanine [cytosol] + Sodium [cytosol] | several | - | WP_055732738.1 | -
Allantoin transport in via proton symport (periplasm) | Allantoin [periplasm] + H+ [periplasm] <-> Allantoin [cytosol] + H+ [cytosol] | several | - | WP_055734504.1 | -
Arbutin transport via PEP:Pyr PTS (periplasm) | Phosphoenolpyruvate [cytosol] + Arbutin [periplasm] -> Arbutin 6-phosphate [cytosol] + Pyruvate [cytosol] | several | - | - | -
L-aspartate transport via ABC system (periplasm) | ATP [cytosol] + H2O [cytosol] + L-Aspartate [periplasm] -> ADP [cytosol] + L-Aspartate [cytosol] + H+ [cytosol] + Phosphate [cytosol] | several | 3.6.3.21 | WP_055731646.1 and WP_055731647.1 and WP_055731648.1 and WP_055731649.1 | -
L-asparate transport via proton symport (3 H) (periplasm) | L-Aspartate [periplasm] + 3 H+ [periplasm] -> L-Aspartate [cytosol] + 3 H+ [cytosol] | several | - | WP_055734768.1 | -
L-aspartate transport in via proton symport (periplasm) | L-Aspartate [periplasm] + H+ [periplasm] -> L-Aspartate [cytosol] + H+ [cytosol] | several | - | WP_055732456.1 | -
Butyrate transport via proton symport, reversible (periplasm) | Butyrate (n-C4:0) [periplasm] + H+ [periplasm] <-> Butyrate (n-C4:0) [cytosol] + H+ [cytosol] | several | - | WP_055731383.1 | -
Butyrate transport via sodium symport (periplasm) | Butyrate (n-C4:0) [periplasm] + Sodium [periplasm] -> Butyrate (n-C4:0) [cytosol] + Sodium [cytosol] | several | - | WP_055731383.1 | -
Benzoate transport in via proton symport (periplasm) | H+ [periplasm] + Benzoate [periplasm] -> H+ [cytosol] + Benzoate [cytosol] | several | - | WP_055734632.1 | -
L-Cysteinylglycine (Cys-Gly) transport via ABC system (periplasm) | ATP [cytosol] + H2O [cytosol] + Cys-Gly [periplasm] -> ADP [cytosol] + Cys-Gly [cytosol] + H+ [cytosol] + Phosphate [cytosol] | several | - | (WP_055732004.1 and WP_055732407.1 and WP_055732408.1 and WP_055732409.1 and WP_055732411.1) or (WP_055732407.1 and WP_055732408.1 and WP_055732409.1 and WP_055732410.1 and WP_055732411.1) | -
Chitobiose transport via PEP:Pyr PTS (periplasm) | Phosphoenolpyruvate [cytosol] + N,N'-diacetylchitobiose [periplasm] -> Diacetylchitobiose-6-phosphate [cytosol] + Pyruvate [cytosol] | several | - | WP_055734700.1 | -
CO2 transporter via diffusion (periplasm) | CO2 [periplasm] <-> CO2 [cytosol] | several | - | none (spontaneous) | -
Cyanate transport via proton symport (periplasm) | Cyanate [periplasm] + H+ [periplasm] -> Cyanate [cytosol] + H+ [cytosol] | several | - | - | -
D-cysteine uptake via ABC system (periplasm) | ATP [cytosol] + H2O [cytosol] + D-Cysteine [periplasm] -> ADP [cytosol] + D-Cysteine [cytosol] + H+ [cytosol] + Phosphate [cytosol] | several | - | - | -
D-arabinose transport via proton antiport (periplasm) | H+ [periplasm] + D Arabinose [cytosol] -> H+ [cytosol] + D Arabinose [periplasm] | several | - | WP_055731443.1 | -
Dihydroxyacetone transport via facilitated diffusion (periplasm) | Dihydroxyacetone [periplasm] <-> Dihydroxyacetone [cytosol] | several | - | - | -
1-deoxy-d-xyluose transport | H+ [periplasm] + 1-deoxy-D-xylulose [periplasm] -> 1-deoxy-D-xylulose [cytosol] + H+ [cytosol] | several | - | - | -
Ethanol reversible transport via diffusion (periplasm) | Ethanol [periplasm] <-> Ethanol [cytosol] | several | - | none (spontaneous) | -
Formaldehyde transport via diffusion (periplasm) | Formaldehyde [periplasm] <-> Formaldehyde [cytosol] | several | - | none (spontaneous) | -
Iron (II) transport via ABC system (GTP) (periplasm) | GTP [cytosol] + H2O [cytosol] + Fe2+ [periplasm] -> Fe2+ [cytosol] + GDP [cytosol] + H+ [cytosol] + Phosphate [cytosol] | several | - | WP_055732359.1 | -
Iron (III) transport via ABC system (GTP) (periplasm) | GTP [cytosol] + H2O [cytosol] + Fe3+ [periplasm] -> Fe3+ [cytosol] + GDP [cytosol] + H+ [cytosol] + Phosphate [cytosol] | several | - | WP_055732359.1 | -
Enterochelin transport2 via ABC system periplasm | ATP [cytosol] + Enterochelin [cytosol] + H2O [cytosol] -> ADP [cytosol] + H+ [cytosol] + Phosphate [cytosol] + Enterochelin [periplasm] | several | - | WP_055731625.1 | -
Formamide transport | Formamide [cytosol] <-> Formamide [periplasm] | several | - | - | -
D-fructose transport via PEP:Pyr PTS (periplasm) | Phosphoenolpyruvate [cytosol] + D-Fructose [periplasm] -> D-Fructose 1-phosphate [cytosol] + Pyruvate [cytosol] | several | - | (WP_055731440.1 and WP_055731442.1 and WP_055734701.1) or (WP_055731440.1 and WP_055731442.1 and WP_055734700.1 and WP_055734701.1) | -
D-fructuronate transport via proton symport, reversible (periplasm) | D-Fructuronate [periplasm] + H+ [periplasm] <-> D-Fructuronate [cytosol] + H+ [cytosol] | several | - | - | -
Fumarate transport via proton symport (3 H) (periplasm) | Fumarate [periplasm] + 3 H+ [periplasm] -> Fumarate [cytosol] + 3 H+ [cytosol] | several | - | WP_055734768.1 | -
Succinate:fumarate antiporter (periplasm) | Succinate [cytosol] + Fumarate [periplasm] <-> Fumarate [cytosol] + Succinate [periplasm] | several | - | WP_055734768.1 | -
Succintate transport via proton symport (3 H) (periplasm) | 3 H+ [periplasm] + Succinate [periplasm] -> 3 H+ [cytosol] + Succinate [cytosol] | several | - | WP_055734768.1 | -
Sn-glycerol-3-phosphoserine transport via ABC system (periplasm) | ATP [cytosol] + H2O [cytosol] + Glycerophosphoserine [periplasm] -> ADP [cytosol] + Glycerophosphoserine [cytosol] + H+ [cytosol] + Phosphate [cytosol] | several | - | - | -
D-galactose transport via ABC system (periplasm) | ATP [cytosol] + H2O [cytosol] + D-Galactose [periplasm] -> ADP [cytosol] + D-Galactose [cytosol] + H+ [cytosol] + Phosphate [cytosol] | several | 3.6.3.17 | WP_055731356.1 and WP_055731357.1 and WP_055731358.1 and WP_055731359.1 | -
L-galactonate transport via proton symport (periplasm) | L-Galactonate [periplasm] + H+ [periplasm] -> L-Galactonate [cytosol] + H+ [cytosol] | several | - | - | -
D-galacturonate transport via proton symport, reversible (periplasm) | D-Galacturonate [periplasm] + H+ [periplasm] <-> D-Galacturonate [cytosol] + H+ [cytosol] | several | - | - | -
D-glucose transport via ABC system (periplasm) | ATP [cytosol] + H2O [cytosol] + D-Glucose [periplasm] -> ADP [cytosol] + D-Glucose [cytosol] + H+ [cytosol] + Phosphate [cytosol] | several | 3.6.3.17 | WP_055733503.1 and WP_055733504.1 and WP_055733505.1 and WP_055733506.1 | -
D-glucose transport via PEP:Pyr PTS (periplasm) | Phosphoenolpyruvate [cytosol] + D-Glucose [periplasm] -> D-Glucose 6-phosphate [cytosol] + Pyruvate [cytosol] | several | - | (WP_055734699.1 and WP_055734701.1) or (WP_055734699.1 and WP_055734701.1 and WP_055734901.1) or (WP_055734699.1 and WP_055734700.1 and WP_055734701.1 and WP_055734901.1) | -
L-glutamine transport via ABC system (periplasm) | ATP [cytosol] + H2O [cytosol] + L-Glutamine [periplasm] -> ADP [cytosol] + L-Glutamine [cytosol] + H+ [cytosol] + Phosphate [cytosol] | several | 3.6.3.21 | WP_055734715.1 and WP_055734785.1 | -
L-glutamate transport via ABC system (periplasm) | ATP [cytosol] + H2O [cytosol] + L-Glutamate [periplasm] -> ADP [cytosol] + L-Glutamate [cytosol] + H+ [cytosol] + Phosphate [cytosol] | several | 3.6.3.21 | WP_055731646.1 and WP_055731647.1 and WP_055731648.1 and WP_055731649.1 | -
L-glutamate transport via proton symport, reversible (periplasm) | L-Glutamate [periplasm] + H+ [periplasm] <-> L-Glutamate [cytosol] + H+ [cytosol] | several | - | WP_055732456.1 | -
Na+/glutamate symport (periplasm) | L-Glutamate [periplasm] + Sodium [periplasm] -> L-Glutamate [cytosol] + Sodium [cytosol] | several | - | WP_055733825.1 | -
Sn-Glycerol 2-phosphate transport via ABC system (periplasm) | ATP [cytosol] + H2O [cytosol] + Glycerol 2-phosphate [periplasm] -> ADP [cytosol] + Glycerol 2-phosphate [cytosol] + H+ [cytosol] + Phosphate [cytosol] | several | - | - | -
Glycerol transport via channel (periplasm) | Glycerol [cytosol] <-> Glycerol [periplasm] | several | - | none (spontaneous) | -
Glycine transport in via sodium symport (periplasm) | Glycine [periplasm] + Sodium [periplasm] -> Glycine [cytosol] + Sodium [cytosol] | several | - | WP_055732738.1 | -
Glutathione export via ABC system (cytoplasm to periplasm) | ATP [cytosol] + Reduced glutathione [cytosol] + H2O [cytosol] -> ADP [cytosol] + H+ [cytosol] + Phosphate [cytosol] + Reduced glutathione [periplasm] | several | - | WP_055732548.1 or (WP_055732366.1 and WP_083481515.1) | -
Guanine transport in via proton symport (periplasm) | Guanine [periplasm] + H+ [periplasm] -> Guanine [cytosol] + H+ [cytosol] | several | - | WP_055731335.1 | -
Guanine transport via diffusion (periplasm) | Guanine [periplasm] <-> Guanine [cytosol] | several | - | WP_055731335.1 | -
H2O transport via diffusion (periplasm) | H2O [periplasm] <-> H2O [cytosol] | several | - | none (spontaneous) | -
H2s transport (periplasm) | Hydrogen sulfide [cytosol] -> Hydrogen sulfide [periplasm] | several | - | none (spontaneous) | -
Hexanoate transport via proton symport, reversible (periplasm) | H+ [periplasm] + Hexanoate (n-C6:0) [periplasm] <-> H+ [cytosol] + Hexanoate (n-C6:0) [cytosol] | several | - | - | -
L-histidine transport via ABC system (periplasm) | ATP [cytosol] + H2O [cytosol] + L-Histidine [periplasm] -> ADP [cytosol] + H+ [cytosol] + L-Histidine [cytosol] + Phosphate [cytosol] | several | 3.6.3.21 | (WP_055734715.1 and WP_055734785.1) or (WP_055731646.1 and WP_055731647.1 and WP_055731648.1 and WP_055731649.1) | -
L-homoserineserine efflux via proton symport | L-Homoserine [cytosol] + H+ [periplasm] -> H+ [cytosol] + L-Homoserine [periplasm] | several | - | WP_055731509.1 or WP_055733987.1 | -
L-isoleucine transport via ABC system (periplasm) | ATP [cytosol] + H2O [cytosol] + L-Isoleucine [periplasm] -> ADP [cytosol] + H+ [cytosol] + L-Isoleucine [cytosol] + Phosphate [cytosol] | several | - | (WP_055731646.1 and WP_055731647.1 and WP_055731648.1 and WP_055731649.1) or (WP_055733836.1 and WP_055733837.1 and WP_055733838.1 and WP_055733839.1 and WP_055733840.1) | -
L-isoleucine reversible transport via proton symport (periplasm) | H+ [periplasm] + L-Isoleucine [periplasm] <-> H+ [cytosol] + L-Isoleucine [cytosol] | several | - | WP_083481678.1 | -
Indole transport via proton symport, irreversible (periplasm) | H+ [cytosol] + Indole [cytosol] -> H+ [periplasm] + Indole [periplasm] | several | - | WP_055731740.1 or WP_083481546.1 or (WP_055731739.1 and WP_055731740.1) or (WP_055731739.1 and WP_055731740.1 and WP_055734234.1) | -
KDO(2)-lipid IV A transport via ABC system (periplasm) | ATP [cytosol] + H2O [cytosol] + KDO(2)-lipid IV(A) [cytosol] -> ADP [cytosol] + H+ [cytosol] + Phosphate [cytosol] + KDO(2)-lipid IV(A) [periplasm] | several | - | WP_055731625.1 or WP_055732548.1 | -
L-alanyl-L-glutamate transport in via proton symport (periplasm) | L-alanine-L-glutamate [periplasm] + H+ [periplasm] -> L-alanine-L-glutamate [cytosol] + H+ [cytosol] | several | - | - | -
Lactose transport via proton symport (periplasm) | H+ [periplasm] + Lactose [periplasm] <-> H+ [cytosol] + Lactose [cytosol] | several | - | WP_055733244.1 | -
L-leucine transport via ABC system (periplasm) | ATP [cytosol] + H2O [cytosol] + L-Leucine [periplasm] -> ADP [cytosol] + H+ [cytosol] + L-Leucine [cytosol] + Phosphate [cytosol] | several | - | (WP_055731646.1 and WP_055731647.1 and WP_055731648.1 and WP_055731649.1) or (WP_055733837.1 and WP_055733838.1 and WP_055733839.1 and WP_055733840.1) or (WP_055733836.1 and WP_055733837.1 and WP_055733838.1 and WP_055733839.1 and WP_055733840.1) | -
L-leucine reversible transport via proton symport (periplasm) | H+ [periplasm] + L-Leucine [periplasm] <-> H+ [cytosol] + L-Leucine [cytosol] | several | - | WP_083481678.1 | -
Malate transport via proton symport (3 H) (periplasm) | 3 H+ [periplasm] + L-Malate [periplasm] -> 3 H+ [cytosol] + L-Malate [cytosol] | several | - | WP_055734768.1 | -
Maltose transport via ABC system (periplasm) | ATP [cytosol] + H2O [cytosol] + Maltose [periplasm] -> ADP [cytosol] + H+ [cytosol] + Maltose [cytosol] + Phosphate [cytosol] | several | 3.6.3.19 | (WP_055731985.1 and WP_055731986.1 and WP_055731987.1 and WP_055734340.1) or (WP_055731985.1 and WP_055731986.1 and WP_055731987.1 and WP_055734951.1) | -
Maltohexaose transport via ABC system (periplasm) | ATP [cytosol] + H2O [cytosol] + Maltohexaose [periplasm] -> ADP [cytosol] + H+ [cytosol] + Maltohexaose [cytosol] + Phosphate [cytosol] | several | - | (WP_055731985.1 and WP_055731986.1 and WP_055731987.1 and WP_055734340.1) or (WP_055731985.1 and WP_055731986.1 and WP_055731987.1 and WP_055734951.1) | -

Subsystem: Transport, Inner Membrane